Molybdopterin biosynthesis in Haloferax elongans ATCC BAA-1513

Class: Cofactor biosynthesis. Proteins placed by automatic annotation (unreviewed entries).

Member: GTP 3',8-cyclase (EC 4.1.99.22). Genes: moaA (C453_13671, M0HH05)
  GTP + AH2 + S-adenosyl-L-methionine = (8S)-3',8-cyclo-7,8-dihydroguanosine 5'-triphosphate + 5'-deoxyadenosine + L-methionine + A + H(+) [RHEA:49576]
Member: cyclic pyranopterin monophosphate synthase (EC 4.6.1.17). Genes: moaC (C453_09178, M0HQJ3)
  (8S)-3',8-cyclo-7,8-dihydroguanosine 5'-triphosphate = cyclic pyranopterin phosphate + diphosphate [RHEA:49580]
Other members. Genes: C453_16398 (M0HFW4), C453_16393 (M0HG09)
